Pathway: Nicotinate and nicotinamide metabolism - Thermosynechococcus sp. NK55
KEGG pathway thn00760
Organism: Thermosynechococcus sp. NK55 (Prokaryotes > Bacteria > Cyanobacteriota > Thermosynechococcus)
The steps and any description are KEGG's general ones. This genome's genes are matched to them by orthology.
Class: Metabolism > Metabolism of cofactors and vitamins

NAD biosynthesis, aspartate => quinolinate => NAD (module M00115, complete in this genome)
1. L-Aspartate => Iminoaspartate. L-Aspartate + Oxygen <=> Iminoaspartate + Hydrogen peroxide (R00481, EC 1.4.3.16). Catalysed by L-aspartate oxidase: nadB (NK55_02135).
2. Iminoaspartate => Quinolinate. Quinolinate + 2 H2O + Orthophosphate <=> Iminoaspartate + Glycerone phosphate (R04292, EC 2.5.1.72). Catalysed by quinolinate synthase: nadA (NK55_00895).
3. Quinolinate => Nicotinate D-ribonucleotide. Nicotinate D-ribonucleotide + Diphosphate + CO2 <=> Quinolinate + 5-Phospho-alpha-D-ribose 1-diphosphate (R03348, EC 2.4.2.19). Catalysed by nicotinate-nucleotide pyrophosphorylase (carboxylating): nadC (NK55_05210).
4. Nicotinate D-ribonucleotide <=> Deamino-NAD+. ATP + Nicotinate D-ribonucleotide <=> Diphosphate + Deamino-NAD+ (R03005, EC 2.7.7.18). Catalysed by nicotinate-nucleotide adenylyltransferase: nadD (NK55_03515).
5. Deamino-NAD+ => NAD+. ATP + Deamino-NAD+ + L-Glutamine + H2O <=> AMP + Diphosphate + NAD+ + L-Glutamate (R00257, EC 6.3.5.1). Catalysed by NAD+ synthase (glutamine-hydrolysing): nadE (NK55_03525).

Further reactions
- Succinate semialdehyde => Succinate. Succinate semialdehyde + NAD+ + H2O <=> Succinate + NADH + H+ (R00713, EC 1.2.1.16). Catalysed by succinate-semialdehyde dehydrogenase / glutarate-semialdehyde dehydrogenase: yneI (NK55_00935).
- Succinate semialdehyde => Succinate. Succinate semialdehyde + NADP+ + H2O <=> Succinate + NADPH + H+ (R00714, EC 1.2.1.16, 1.2.1.79). Catalysed by succinate-semialdehyde dehydrogenase / glutarate-semialdehyde dehydrogenase: yneI.
- Nicotinate D-ribonucleotide <=> Nicotinate. Nicotinate D-ribonucleotide + Diphosphate + ADP + Orthophosphate <=> Nicotinate + 5-Phospho-alpha-D-ribose 1-diphosphate + ATP + H2O + H+ (R01724, EC 6.3.4.21). Catalysed by nicotinate phosphoribosyltransferase: pncB (NK55_03510).
- Nicotinate D-ribonucleotide => Nicotinate D-ribonucleoside. Nicotinate D-ribonucleotide + H2O <=> Nicotinate D-ribonucleoside + Orthophosphate (R03346, EC 3.1.3.5). Catalysed by 5'-nucleotidase: NK55_03400; 5'/3'-nucleotidase: surE (NK55_05575).
- Nicotinamide D-ribonucleotide <=> NAD+. ATP + Nicotinamide D-ribonucleotide <=> Diphosphate + NAD+ (R00137, EC 2.7.7.18). Catalysed by nicotinate-nucleotide adenylyltransferase: nadD.
- NAD+ => NADP+. ATP + NAD+ <=> ADP + NADP+ (R00104, EC 2.7.1.23). Catalysed by NAD+ kinase: ppnK-1 (NK55_08575), ppnK-2 (NK55_10865).
- NAD+ <=> NADP+. NADPH + NAD+ + H+ <=> NADP+ + NADH + H+ (R13176, EC 7.1.1.1). Catalysed by proton-translocating NAD(P)+ transhydrogenase subunit alpha: pntA (NK55_09995), pntC (NK55_10000); proton-translocating NAD(P)+ transhydrogenase subunit beta: pntB (NK55_10010).
- Nicotinamide D-ribonucleotide => Nicotinamide-beta-riboside. Nicotinamide D-ribonucleotide + H2O <=> Nicotinamide-beta-riboside + Orthophosphate (R02323, EC 3.1.3.5). Catalysed by 5'-nucleotidase: NK55_03400; 5'/3'-nucleotidase: surE.

Modules complete in this genome
- NAD biosynthesis, aspartate => quinolinate => NAD (M00115)
